Gut microbiome atlas model msp_0534: Pantothenate and CoA biosynthesis
Organism: Firmicutes bacterium CAG:176 63 11 (metagenomic species pangenome msp_0534)
9 reactions.
The model file names no subsystems; reactions are grouped by the subsystem or pathway that their identifiers have in BiGG, VMH, KEGG or MetaCyc, so a group may be only a fragment of its pathway.

1. 2-Acetolactate pyruvate-lyase (carboxylating) (rxn00003), EC 2.2.1.6, 4.1.3.18
   2 Pyruvate + H+ -> CO2 + ALCTT  (cytosol)

2. 2,3-Dihydroxy-3-methylbutanoate hydro-lyase (rxn00898), EC 4.2.1.9
   2,3-Dihydroxy-isovalerate -> H2O + 3-Methyl-2-oxobutanoate  (cytosol)

3. ATP:pantothenate 4'-phosphotransferase (rxn02128), EC 2.7.1.33, 2.7.1.34
   ATP + Pantetheine -> ADP + Phosphopantetheine  (cytosol)

4. ATP:pantetheine-4'-phosphate adenylyltransferase (rxn02175), EC 2.7.7.3
   ATP + Phosphopantetheine <-> PPi + Dephospho-CoA  (cytosol)

5. ATP:dephospho-CoA 3'-phosphotransferase (rxn00100), EC 2.7.1.24
   ATP + Dephospho-CoA -> ADP + CoA  (cytosol)

6. ATP:pantothenate 4'-phosphotransferase (rxn03047), EC 2.7.1.33
   ATP + N-Pantothenoylcysteine <-> ADP + (R)-4'-Phosphopantothenoyl-L-cysteine  (cytosol)

7. N-[(R)-4'-Phosphopantothenoyl]-L-cysteine carboxy-lyase (rxn02341), EC 4.1.1.36
   H+ + (R)-4'-Phosphopantothenoyl-L-cysteine -> CO2 + Phosphopantetheine  (cytosol)

8. CoA:apo-[acyl-carrier-protein] pantetheinephosphotransferase (rxn06023), EC 2.7.8.7
   CoA + apo-ACP -> Adenosine 3-5-bisphosphate + ACP  (cytosol)

9. ATP:pantothenate 4'-phosphotransferase (rxn12510), EC 2.7.1.33
   ATP + PAN -> ADP + 4-phosphopantothenate  (cytosol)